Organism: Solanum lycopersicum
Source: MapMan bin assignment (MapMan store resource 539)

Genes assigned to this bin (2):
- LOC101245553 (2-methylacyl-CoA dehydrogenase, mitochondrial)
- LOC101252846 (isovaleryl-CoA dehydrogenase, mitochondrial)

MapMan bin: Amino acid metabolism > amino acid degradation > branched-chain amino acids > isovaleryl-CoA-dehydrogenase (IVDH)
Identifier: 4.6.7.3
Parent bin: Amino acid metabolism > amino acid degradation > branched-chain amino acids
